Organism: Paraburkholderia fynbosensis. Proteins placed by automatic annotation (unreviewed entries).

Member: phenylacetate--CoA ligase (EC 6.2.1.30). Genes: paaK (LMG27177_05588, A0A6J5GND3)
  2-phenylacetate + ATP + CoA = phenylacetyl-CoA + AMP + diphosphate [RHEA:20956]

Pathway: phenylacetate degradation (aromatic compound metabolism) in Paraburkholderia fynbosensis.
